# RNA biosynthesis > RNA polymerase II-dependent transcription > transcription co-activation > PAGA histone acetyltransferase complex

Organism: Solanum tuberosum
Source: MapMan bin assignment (Mercator4 v7, UniTato)

14 > 3 > 4 > 4 > 3 (1):
Soltu.DM.01G042100

14 > 3 > 4 > 4 > 5 (2):
Soltu.DM.09G021530 Soltu.DM.09G026720

14 > 3 > 4 > 4 > 1 (1):
- Soltu.DM.10G010480

14 > 3 > 4 > 4 > 2 (2):
- Soltu.DM.05G024580
- Soltu.DM.07G015650

RNA biosynthesis > RNA polymerase II-dependent transcription > transcription co-activation > PAGA histone acetyltransferase complex > component *(SPC) (1):
Soltu.DM.11G010490

Identifier: 14.3.4.4
Parent bin: RNA biosynthesis > RNA polymerase II-dependent transcription > transcription co-activation
Child terms with annotated genes: 14 > 3 > 4 > 4 > 3 (1); 14 > 3 > 4 > 4 > 5 (2); 14 > 3 > 4 > 4 > 1 (1); 14 > 3 > 4 > 4 > 2 (2); RNA biosynthesis > RNA polymerase II-dependent transcription > transcription co-activation > PAGA histone acetyltransferase complex > component *(SPC) (1)
